Organism: Setaria viridis
Source: MapMan bin assignment (PLAZA 5.0)

Genes assigned to this bin (1):
- LOC117839812 (small ribosomal subunit protein bS1c)

MapMan bin: Protein biosynthesis > organelle machinery > plastidial ribosome > small ribosomal subunit proteome > component psRPS1
Identifier: 17.7.2.2.1
Parent bin: Protein biosynthesis > organelle machinery > plastidial ribosome > small ribosomal subunit proteome
